Pathway: Histidine metabolism - Xiphophorus couchianus (Monterrey platyfish)
KEGG pathway xco00340
Organism: Xiphophorus couchianus (Monterrey platyfish) (Eukaryotes > Animals > Fishes > other Teleostei)
Genes are placed on KEGG's reference pathway by orthology. The organism may not use every step.
Class: Metabolism > Amino acid metabolism

Histidine degradation, histidine => N-formiminoglutamate => glutamate (module M00045, complete in this genome)
Step 1: L-Histidine => Urocanate. L-Histidine <=> Urocanate + Ammonia (R01168, EC 4.3.1.3). Catalysed by histidine ammonia-lyase: hal (114157923).
Step 2: Urocanate => 4-Imidazolone-5-propanoate. 4-Imidazolone-5-propanoate <=> Urocanate + H2O (R02914, EC 4.2.1.49). Catalysed by urocanate hydratase: uroc1 (114135410).
Step 3: 4-Imidazolone-5-propanoate => N-Formimino-L-glutamate. 4-Imidazolone-5-propanoate + H2O <=> N-Formimino-L-glutamate (R02288, EC 3.5.2.7). Catalysed by imidazolonepropionase: amdhd1 (114141337).
Step 4: N-Formimino-L-glutamate => N-Formyl-L-glutamate. Reaction R02286. No gene is listed for this step.
Step 5: N-Formyl-L-glutamate => L-Glutamate. Reaction R00525. No gene is listed for this step.
- Alternative to steps 4-5: N-Formimino-L-glutamate <=> L-Glutamate. 5-Formiminotetrahydrofolate + L-Glutamate <=> Tetrahydrofolate + N-Formimino-L-glutamate (R02287, EC 2.1.2.5). Catalysed by glutamate formiminotransferase / formiminotetrahydrofolate cyclodeaminase: ftcd (114140566).

Further reactions
- Imidazole-4-acetaldehyde => Imidazole-4-acetate. Imidazole-4-acetaldehyde + NAD+ + H2O <=> Imidazole-4-acetate + NADH + H+ (R04065, EC 1.2.1.3). Catalysed by aldehyde dehydrogenase (NAD+): 114133458, 114133459, aldh16a1 (114148497), aldh2 (114152492), aldh3a2b (114152960); aldehyde dehydrogenase family 9 member A1: aldh9a1b (114145904), aldh9a1a.1 (114151030); aldehyde dehydrogenase family 7 member A1: aldh7a1 (114150635).
- N-Formyl-L-aspartate => L-Aspartate. N-Formyl-L-aspartate + H2O <=> Formate + L-Aspartate (R00526, EC 3.5.1.15). Catalysed by aspartoacylase: aspa (114153486).
- Carnosine => L-Histidine. Carnosine + H2O <=> beta-Alanine + L-Histidine (R01166, EC 3.4.13.18). Catalysed by cytosolic nonspecific dipeptidase: 114156569.
- L-Histidine => Histamine. L-Histidine <=> Histamine + CO2 (R01167, EC 4.1.1.22). Catalysed by histidine decarboxylase: hdc (114143012).
- Histamine => Imidazole-4-acetaldehyde. Histamine + Oxygen + H2O <=> Imidazole-4-acetaldehyde + Ammonia + Hydrogen peroxide (R02150, EC 1.4.3.22). Catalysed by diamine oxidase: aoc1 (114136404).
- Histamine => N-Methylhistamine. S-Adenosyl-L-methionine + Histamine <=> S-Adenosyl-L-homocysteine + N-Methylhistamine (R02155, EC 2.1.1.8). Catalysed by histamine N-methyltransferase: 114148898, 114148899.
- N-Methylhistamine => Methylimidazole acetaldehyde. N-Methylhistamine + H2O + Oxygen <=> Methylimidazole acetaldehyde + Ammonia + Hydrogen peroxide (R04674, EC 1.4.3.22, 1.4.3.4). Catalysed by monoamine oxidase: maoa (114147909), 114149499; diamine oxidase: aoc1.
- Methylimidazole acetaldehyde => Methylimidazoleacetic acid. Methylimidazole acetaldehyde + NAD+ + H2O <=> Methylimidazoleacetic acid + NADH + H+ (R04996, EC 1.2.1.5). Catalysed by aldehyde dehydrogenase (NAD(P)+): aldh3b1 (114147611), aldh3b4 (114154452).
- Carnosine => beta-Alanyl-N(pi)-methyl-L-histidine. S-Adenosyl-L-methionine + Carnosine <=> S-Adenosyl-L-homocysteine + beta-Alanyl-N(pi)-methyl-L-histidine (R02144, EC 2.1.1.22). Catalysed by carnosine N-methyltransferase: carnmt1 (114155026).

Modules complete in this genome
- Histidine degradation, histidine => N-formiminoglutamate => glutamate (M00045)
